Organism: Rattus norvegicus (translated from human by orthology)
Modification: phosphorylation
Evidence: text mining, prediction, high-throughput screens or automatic expansion of pathway diagrams; not curated as such by hand; the effect may be indirect

Proteins and sites reported downstream:
- Ptk2: Tyr397 [REACH, Sparser; PMID 29593542]

Upstream protein: Mmp1